A KEGG organism pathway
Organism: Eumetopias jubatus (Steller sea lion) (Eukaryotes > Animals > Mammals > Carnivora)
Genes are placed on KEGG's reference pathway by orthology. The organism may not use every step.

Interactions and regulation (reference wiring, genes placed by orthology):
  Key: -> activation, -| inhibition, => induced expression, =| repressed expression, --- binding, -+- dissociation, ..> indirect effect, -/- lost interaction, ... state change.
  Calcitriol --- VDR
  VDR => SLC34A2/SLC34A3/SLC34A1; TRPV6; S100G; ATP2B3 group (ATP2B3, ATP2B2, ATP2B1, ATP2B4); SLC8A2/SLC8A3/SLC8A1
  Calcium cation --- S100G
  S100G -+- Calcium cation
  Copper --- 114204209 [MT1_2] group (114204209 [MT1_2], 114204210 [MT1_2], 114204276 [MT1_2], 114204277 [MT1_2], 114210484 [MT1_2])
  114204209 [MT1_2] group --- Zinc cation
  SLC40A1 --- HEPHL1/HEPH
  Fe3+ --- TF
  Copper --- ATOX1

Genes:
  HMOX1 (114197513): heme oxygenase 1 [K00510; EC 1.14.14.18]
  114196643: ferritin heavy chain-like [K00522; EC 1.16.3.1]
  114216842: ferritin heavy chain-like [K00522; EC 1.16.3.1]
  FTH1 (114220271): ferritin heavy chain [K00522; EC 1.16.3.1]
  114225998: ferritin heavy chain [K00522; EC 1.16.3.1]
  FXYD2 (114211314): sodium/potassium-transporting ATPase subunit gamma-like [K01538]
  ATP1A3 (114197049): sodium/potassium-transporting ATPase subunit alpha-3 [K01539; EC 7.2.2.13]
  ATP1A2 (114199132): sodium/potassium-transporting ATPase subunit alpha-2 isoform X1 [K01539; EC 7.2.2.13]
  114199201: sodium/potassium-transporting ATPase subunit alpha-4 [K01539; EC 7.2.2.13]
  ATP1A1 (114208034): sodium/potassium-transporting ATPase subunit alpha-1 isoform X1 [K01539; EC 7.2.2.13]
  ATP1B4 (114197003): protein ATP1B4 isoform X1 [K01540]
  ATP1B3 (114205612): sodium/potassium-transporting ATPase subunit beta-3 [K01540]
  ATP1B1 (114223984): sodium/potassium-transporting ATPase subunit beta-1 [K01540]
  ATP1B2 (114225425): sodium/potassium-transporting ATPase subunit beta-2 [K01540]
  TRPV6 (114211746): transient receptor potential cation channel subfamily V member 6 [K04975]
  114202330: transient receptor potential cation channel subfamily M member 6-like [K04981; EC 2.7.11.1]
  TRPM7 (114206358): transient receptor potential cation channel subfamily M member 7 [K04982; EC 2.7.11.1]
  CLCN2 (114207105): chloride channel 2 [K05011]
  SLC6A19 (114198564): sodium-dependent neutral amino acid transporter B(0)AT1 [K05334]
  SLC8A2 (114197144): solute carrier family 8 (sodium/calcium exchanger) [K05849]
  SLC8A3 (114206836): solute carrier family 8 (sodium/calcium exchanger) [K05849]
  SLC8A1 (114219586): solute carrier family 8 (sodium/calcium exchanger) [K05849]
  ATP2B3 (114201591): plasma membrane calcium-transporting ATPase 3 isoform X1 [K05850; EC 7.2.2.10]
  ATP2B2 (114207817): plasma membrane calcium-transporting ATPase 2 [K05850; EC 7.2.2.10]
  ATP2B1 (114210949): plasma membrane calcium-transporting ATPase 1 isoform X1 [K05850; EC 7.2.2.10]
  ATP2B4 (114222012): plasma membrane calcium-transporting ATPase 4 isoform X1 [K05850; EC 7.2.2.10]
  ATOX1 (114211932): copper chaperone [K07213]
  CYBRD1 (114223135): cytochrome b reductase 1 [K08370; EC 7.2.1.3]
  VDR (114224094): vitamin D3 receptor [K08539]
  SLC9A3 (114198546): sodium/hydrogen exchanger 3 isoform X1 [K12040]
  FTL (114199633): ferritin light chain [K13625]
  SLC26A3 (114201694): solute carrier family 26 (chloride anion exchanger), member 3 [K14078]
  114201500: LOW QUALITY PROTEIN: sodium/glucose cotransporter 1-like [K14158]
  SLC5A1 (114225208): sodium/glucose cotransporter 1 isoform X1 [K14158]
  SLC46A1 (114213825): MFS transporter, PCFT/HCP family, solute carrier family 46 (folate transporter), member 1 [K14613]
  SLC34A2 (114198124): sodium-dependent phosphate transport protein 2B [K14683]
  SLC34A3 (114201775): sodium-dependent phosphate transport protein 2C [K14683]
  SLC34A1 (114208726): LOW QUALITY PROTEIN: sodium-dependent phosphate transport protein 2A [K14683]
  SLC40A1 (114225310): solute carrier family 40 (iron-regulated transporter), member 1 [K14685]
  SLC31A1 (114212873): solute carrier family 31 (copper transporter), member 1 [K14686]
  SLC30A1 (114225930): solute carrier family 30 (zinc transporter), member 1 [K14688]
  SLC26A6 (114225012): solute carrier family 26 (sulfate anion transporter), member 6 [K14704]
  SLC26A9 (114221993): solute carrier family 26 (sulfate anion transporter), member 9 [K14706]
  SLC39A4 (114201116): zinc transporter ZIP4 [K14710]
  S100G (114200451): protein S100-G [K14734]
  HEPHL1 (114221579): hephaestin-like protein 1 [K14735; EC 1.16.3.1]
  HEPH (114226475): hephaestin isoform X1 [K14735; EC 1.16.3.1]
  TF (114205649): LOW QUALITY PROTEIN: serotransferrin-like [K14736]
  TF (114205655): serotransferrin [K14736]
  STEAP1 (114222201): metalloreductase STEAP1 [K14737; EC 1.16.1.-]
  STEAP2 (114221773): metalloreductase STEAP2 [K14738; EC 1.16.1.-]
  114204209: metallothionein-1-like [K14739]
  114204210: metallothionein-1-like [K14739]
  114204276: metallothionein-1-like [K14739]
  114204277: metallothionein-1-like [K14739]
  114210484: metallothionein-1 [K14739]
  ATP7A (114207487): copper-transporting ATPase 1 isoform X1 [K17686; EC 7.2.2.8]
  ATP7B (114212846): copper-transporting ATPase 2 [K17686; EC 7.2.2.8]
  SLC11A2 (114225792): natural resistance-associated macrophage protein 2 isoform X1 [K21398]
  HMOX2 (114219917): heme oxygenase 2 [K21418; EC 1.14.14.18]

This pathway is Mineral absorption - Eumetopias jubatus (Steller sea lion).
KEGG pathway eju04978
Class: Organismal Systems > Digestive system
